EMBL GEMs Thermaerobacter marianensis DSM 12885: Fatty Acid Degradation
Organism: Thermaerobacter marianensis DSM 12885
3 reactions and 4 genes.
The model file names no subsystems; reactions are grouped by the subsystem or pathway that their identifiers have in BiGG, VMH, KEGG or MetaCyc, so a group may be only a fragment of its pathway.

- Crotonoyl-CoA + H+ + NADH → Butanoyl-CoA + NAD+ in the cytosol. Acyl-CoA dehydrogenase (butanoyl-CoA) (EC 1.3.99.2), encoded by WP_013495466.1 or WP_013495673.1 or WP_042501340.1.
- H+ + Trans-Hex-2-enoyl-CoA + NADH → Hexanoyl-CoA (n-C6:0CoA) + NAD+ in the cytosol. Acyl-CoA dehydrogenase (hexanoyl-CoA) (EC 1.3.1.44), encoded by WP_013495673.1.
- ATP + CoA + Tetradecanoate (n-C14:0) → AMP + Diphosphate + Tetradecanoyl-CoA (n-C14:0CoA) in the cytosol. Fatty acid  CoA ligase  tetradecanoate, encoded by WP_083816796.1.